Chromatin organisation > DNA methylation > RNA-directed DNA methylation (RdDM) pathway > siRNA-integrating factor (AGO)
Helianthus annuus, MapMan bin assignment (PLAZA 5.0)

Identifier: 12.5.1.13
Parent bin: Chromatin organisation > DNA methylation > RNA-directed DNA methylation (RdDM) pathway

Genes assigned to this bin (6):
- HanXRQChr03g0091711
- HanXRQChr14g0445731
- HanXRQChr14g0446981
- HanXRQChr14g0447001
- HanXRQChr14g0447541
- HanXRQChr14g0459081
